Organism: Dichanthelium oligosanthes
Source: PlantRegMap (part 1 of 2)
Method: promoter scan with the factor's binding motif, no further support

Genes with the motif in their promoter (4108):
Do000001.1 Do000011.1 Do000016.1 Do000027.1 Do000055.1 Do000058.1 Do000072.1 Do000080.1 Do000086.1 Do000091.1 Do000106.1 Do000109.1 Do000110.1 Do000111.1 Do000114.1 Do000121.1 Do000124.1 Do000125.1 Do000129.1 Do000137.1 Do000146.1 Do000183.1 Do000205.1 Do000210.1 Do000230.1
Do000244.1 Do000266.1 Do000281.1 Do000290.1 Do000294.1 Do000295.1 Do000299.1 Do000302.1 Do000307.1 Do000309.1 Do000313.1 Do000322.1 Do000325.1 Do000326.1 Do000332.1 Do000335.1 Do000336.1 Do000343.1 Do000352.1 Do000376.1 Do000380.1 Do000390.1 Do000393.1 Do000398.1 Do000404.1
Do000425.1 Do000434.1 Do000438.1 Do000439.1 Do000443.1 Do000447.1 Do000457.1 Do000469.1 Do000474.1 Do000484.1 Do000485.1 Do000510.1 Do000521.1 Do000526.1 Do000531.1 Do000533.1 Do000552.1 Do000561.1 Do000567.1 Do000574.1 Do000576.1 Do000577.1 Do000596.1 Do000601.1 Do000606.1
Do000608.1 Do000610.1 Do000612.1 Do000620.1 Do000634.1 Do000641.1 Do000668.1 Do000675.1 Do000680.1 Do000689.1 Do000693.1 Do000705.1 Do000709.1 Do000716.1 Do000723.1 Do000728.1 Do000735.1 Do000746.1 Do000755.1 Do000770.1 Do000771.1 Do000774.1 Do000780.1 Do000792.1 Do000796.1
Do000798.1 Do000811.1 Do000812.1 Do000814.1 Do000817.1 Do000824.1 Do000827.1 Do000851.1 Do000858.1 Do000872.1 Do000887.1 Do000897.1 Do000898.1 Do000905.1 Do000910.1 Do000914.1 Do000918.1 Do000934.1 Do000952.1 Do000954.1 Do000957.1 Do000967.1 Do000972.1 Do000988.1 Do000991.1
Do001003.1 Do001004.1 Do001016.1 Do001020.1 Do001026.1 Do001048.1 Do001057.1 Do001073.1 Do001074.1 Do001081.1 Do001084.1 Do001090.1 Do001103.1 Do001105.1 Do001106.1 Do001120.1 Do001139.1 Do001145.1 Do001154.1 Do001166.1 Do001171.1 Do001185.1 Do001186.1 Do001190.1 Do001193.1
Do001195.1 Do001201.1 Do001226.1 Do001242.1 Do001244.1 Do001246.1 Do001249.1 Do001265.1 Do001273.1 Do001274.1 Do001282.1 Do001286.1 Do001288.1 Do001289.1 Do001302.1 Do001311.1 Do001312.1 Do001316.1 Do001318.1 Do001325.1 Do001337.1 Do001340.1 Do001347.1 Do001349.1 Do001354.1
Do001355.1 Do001362.1 Do001363.1 Do001365.1 Do001374.1 Do001389.1 Do001398.1 Do001401.1 Do001411.1 Do001419.1 Do001424.1 Do001432.1 Do001436.1 Do001454.1 Do001455.1 Do001456.1 Do001459.1 Do001466.1 Do001482.1 Do001483.1 Do001486.1 Do001500.1 Do001502.1 Do001509.1 Do001514.1
Do001523.1 Do001525.1 Do001533.1 Do001534.1 Do001537.1 Do001538.1 Do001561.1 Do001604.1 Do001641.1 Do001642.1 Do001676.1 Do001683.1 Do001692.1 Do001708.1 Do001710.1 Do001711.1 Do001719.1 Do001726.1 Do001727.1 Do001730.1 Do001746.1 Do001748.1 Do001768.1 Do001771.1 Do001784.1
Do001791.1 Do001797.1 Do001798.1 Do001799.1 Do001800.1 Do001801.1 Do001807.1 Do001808.1 Do001825.1 Do001827.1 Do001853.1 Do001869.1 Do001875.1 Do001879.1 Do001882.1 Do001897.1 Do001899.1 Do001904.1 Do001908.1 Do001914.1 Do001921.1 Do001941.1 Do001952.1 Do001954.1 Do001963.1
Do001969.1 Do001972.1 Do001973.1 Do001978.1 Do001979.1 Do001987.1 Do001989.1 Do001990.1 Do001992.1 Do001995.1 Do001997.1 Do002001.1 Do002008.1 Do002012.1 Do002031.1 Do002039.1 Do002040.1 Do002051.1 Do002064.1 Do002066.1 Do002070.1 Do002083.1 Do002084.1 Do002086.1 Do002094.1
Do002106.1 Do002117.1 Do002133.1 Do002134.1 Do002136.1 Do002138.1 Do002139.1 Do002140.1 Do002144.1 Do002155.1 Do002173.1 Do002174.1 Do002177.1 Do002178.1 Do002179.1 Do002182.1 Do002183.1 Do002202.1 Do002218.1 Do002226.1 Do002228.1 Do002237.1 Do002243.1 Do002250.1 Do002251.1
Do002256.1 Do002259.1 Do002260.1 Do002273.1 Do002277.1 Do002279.1 Do002281.1 Do002284.1 Do002285.1 Do002294.1 Do002296.1 Do002300.1 Do002309.1 Do002314.1 Do002329.1 Do002341.1 Do002343.1 Do002369.1 Do002402.1 Do002404.1 Do002407.1 Do002413.1 Do002414.1 Do002417.1 Do002425.1
Do002439.1 Do002440.1 Do002452.1 Do002457.1 Do002471.1 Do002476.1 Do002479.1 Do002484.1 Do002485.1 Do002486.1 Do002488.1 Do002492.1 Do002499.1 Do002511.1 Do002516.1 Do002524.1 Do002530.1 Do002541.1 Do002542.1 Do002543.1 Do002546.1 Do002553.1 Do002559.1 Do002560.1 Do002563.1
Do002569.1 Do002576.1 Do002587.1 Do002589.1 Do002593.1 Do002604.1 Do002605.1 Do002610.1 Do002616.1 Do002617.1 Do002621.1 Do002631.1 Do002634.1 Do002638.1 Do002639.1 Do002642.1 Do002653.1 Do002668.1 Do002669.1 Do002683.1 Do002690.1 Do002697.1 Do002698.1 Do002714.1 Do002715.1
Do002732.1 Do002745.1 Do002750.1 Do002754.1 Do002772.1 Do002781.1 Do002782.1 Do002786.1 Do002790.1 Do002794.1 Do002797.1 Do002801.1 Do002804.1 Do002805.1 Do002814.1 Do002819.1 Do002822.1 Do002823.1 Do002824.1 Do002825.1 Do002826.1 Do002827.1 Do002828.1 Do002829.1 Do002839.1
Do002840.1 Do002847.1 Do002853.1 Do002873.1 Do002878.1 Do002884.1 Do002889.1 Do002904.1 Do002906.1 Do002913.1 Do002920.1 Do002927.1 Do002935.1 Do002939.1 Do002960.1 Do002962.1 Do002979.1 Do002984.1 Do002987.1 Do002994.1 Do002997.1 Do002999.1 Do003004.1 Do003031.1 Do003034.1
Do003038.1 Do003048.1 Do003054.1 Do003063.1 Do003065.1 Do003080.1 Do003141.1 Do003153.1 Do003160.1 Do003163.1 Do003187.1 Do003202.1 Do003205.1 Do003206.1 Do003213.1 Do003216.1 Do003223.1 Do003225.1 Do003240.1 Do003256.1 Do003259.1 Do003262.1 Do003263.1 Do003265.1 Do003266.1
Do003267.1 Do003269.1 Do003277.1 Do003278.1 Do003284.1 Do003294.1 Do003297.1 Do003313.1 Do003322.1 Do003327.1 Do003330.1 Do003334.1 Do003355.1 Do003381.1 Do003384.1 Do003386.1 Do003390.1 Do003393.1 Do003395.1 Do003397.1 Do003402.1 Do003407.1 Do003408.1 Do003413.1 Do003419.1
Do003446.1 Do003460.1 Do003464.1 Do003475.1 Do003477.1 Do003482.1 Do003500.1 Do003504.1 Do003567.1 Do003577.1 Do003589.1 Do003595.1 Do003609.1 Do003616.1 Do003618.1 Do003626.1 Do003629.1 Do003630.1 Do003631.1 Do003635.1 Do003645.1 Do003647.1 Do003648.1 Do003651.1 Do003654.1
Do003655.1 Do003665.1 Do003668.1 Do003679.1 Do003686.1 Do003710.1 Do003714.1 Do003715.1 Do003734.1 Do003737.1 Do003747.1 Do003753.1 Do003756.1 Do003761.1 Do003775.1 Do003776.1 Do003793.1 Do003819.1 Do003823.1 Do003826.1 Do003828.1 Do003830.1 Do003831.1 Do003836.1 Do003887.1
Do003914.1 Do003917.1 Do003943.1 Do003945.1 Do003950.1 Do003953.1 Do003955.1 Do003963.1 Do003984.1 Do003985.1 Do003993.1 Do004022.1 Do004030.1 Do004032.1 Do004036.1 Do004039.1 Do004046.1 Do004047.1 Do004066.1 Do004068.1 Do004093.1 Do004097.1 Do004105.1 Do004108.1 Do004110.1
Do004124.1 Do004145.1 Do004149.1 Do004150.1 Do004155.1 Do004178.1 Do004179.1 Do004184.1 Do004210.1 Do004220.1 Do004221.1 Do004225.1 Do004226.1 Do004230.1 Do004236.1 Do004244.1 Do004249.1 Do004261.1 Do004265.1 Do004289.1 Do004293.1 Do004296.1 Do004314.1 Do004325.1 Do004338.1
Do004343.1 Do004350.1 Do004351.1 Do004352.1 Do004353.1 Do004363.1 Do004365.1 Do004389.1 Do004391.1 Do004397.1 Do004407.1 Do004412.1 Do004419.1 Do004423.1 Do004426.1 Do004428.1 Do004435.1 Do004447.1 Do004460.1 Do004472.1 Do004473.1 Do004474.1 Do004476.1 Do004485.1 Do004490.1
Do004491.1 Do004504.1 Do004513.1 Do004527.1 Do004530.1 Do004538.1 Do004540.1 Do004543.1 Do004545.1 Do004546.1 Do004549.1 Do004550.1 Do004565.1 Do004576.1 Do004595.1 Do004614.1 Do004646.1 Do004652.1 Do004669.1 Do004676.1 Do004685.1 Do004688.1 Do004690.1 Do004715.1 Do004743.1
Do004744.1 Do004748.1 Do004755.1 Do004756.1 Do004761.1 Do004764.1 Do004770.1 Do004782.1 Do004785.1 Do004794.1 Do004796.1 Do004802.1 Do004803.1 Do004809.1 Do004817.1 Do004818.1 Do004836.1 Do004838.1 Do004850.1 Do004861.1 Do004872.1 Do004873.1 Do004882.1 Do004888.1 Do004895.1
Do004912.1 Do004921.1 Do004926.1 Do004934.1 Do004946.1 Do004948.1 Do004949.1 Do004955.1 Do004958.1 Do004970.1 Do004979.1 Do004987.1 Do004988.1 Do005010.1 Do005013.1 Do005030.1 Do005033.1 Do005037.1 Do005047.1 Do005050.1 Do005069.1 Do005082.1 Do005091.1 Do005096.1 Do005099.1
Do005102.1 Do005104.1 Do005114.1 Do005122.1 Do005159.1 Do005169.1 Do005173.1 Do005174.1 Do005176.1 Do005194.1 Do005212.1 Do005215.1 Do005220.1 Do005237.1 Do005245.1 Do005251.1 Do005257.1 Do005259.1 Do005262.1 Do005263.1 Do005264.1 Do005268.1 Do005283.1 Do005298.1 Do005303.1
Do005313.1 Do005322.1 Do005325.1 Do005330.1 Do005346.1 Do005352.1 Do005362.1 Do005370.1 Do005374.1 Do005383.1 Do005384.1 Do005386.1 Do005388.1 Do005423.1 Do005425.1 Do005436.1 Do005440.1 Do005443.1 Do005446.1 Do005454.1 Do005483.1 Do005488.1 Do005489.1 Do005500.1 Do005506.1
Do005529.1 Do005543.1 Do005545.1 Do005557.1 Do005563.1 Do005592.1 Do005594.1 Do005608.1 Do005619.1 Do005654.1 Do005661.1 Do005662.1 Do005669.1 Do005671.1 Do005685.1 Do005694.1 Do005702.1 Do005707.1 Do005709.1 Do005710.1 Do005713.1 Do005726.1 Do005729.1 Do005746.1 Do005749.1
Do005753.1 Do005760.1 Do005765.1 Do005767.1 Do005784.1 Do005789.1 Do005800.1 Do005823.1 Do005828.1 Do005829.1 Do005840.1 Do005842.1 Do005843.1 Do005846.1 Do005848.1 Do005852.1 Do005861.1 Do005864.1 Do005873.1 Do005878.1 Do005880.1 Do005883.1 Do005885.1 Do005887.1 Do005888.1
Do005890.1 Do005893.1 Do005896.1 Do005909.1 Do005914.1 Do005919.1 Do005925.1 Do005934.1 Do005943.1 Do005947.1 Do005948.1 Do005952.1 Do005958.1 Do005971.1 Do005978.1 Do005996.1 Do006001.1 Do006003.1 Do006017.1 Do006023.1 Do006025.1 Do006028.1 Do006029.1 Do006030.1 Do006032.1
Do006034.1 Do006035.1 Do006040.1 Do006048.1 Do006081.1 Do006085.1 Do006092.1 Do006098.1 Do006099.1 Do006105.1 Do006111.1 Do006112.1 Do006114.1 Do006118.1 Do006138.1 Do006142.1 Do006144.1 Do006149.1 Do006151.1 Do006159.1 Do006161.1 Do006177.1 Do006191.1 Do006196.1 Do006204.1
Do006212.1 Do006242.1 Do006251.1 Do006253.1 Do006274.1 Do006285.1 Do006289.1 Do006318.1 Do006329.1 Do006338.1 Do006340.1 Do006345.1 Do006358.1 Do006364.1 Do006367.1 Do006397.1 Do006410.1 Do006416.1 Do006418.1 Do006421.1 Do006422.1 Do006429.1 Do006431.1 Do006445.1 Do006451.1
Do006453.1 Do006458.1 Do006467.1 Do006468.1 Do006469.1 Do006471.1 Do006473.1 Do006475.1 Do006478.1 Do006506.1 Do006507.1 Do006523.1 Do006551.1 Do006557.1 Do006575.1 Do006584.1 Do006586.1 Do006594.1 Do006607.1 Do006612.1 Do006617.1 Do006618.1 Do006641.1 Do006642.1 Do006646.1
Do006648.1 Do006654.1 Do006662.1 Do006663.1 Do006670.1 Do006685.1 Do006688.1 Do006693.1 Do006696.1 Do006698.1 Do006701.1 Do006710.1 Do006712.1 Do006722.1 Do006723.1 Do006726.1 Do006729.1 Do006736.1 Do006760.1 Do006774.1 Do006814.1 Do006822.1 Do006823.1 Do006824.1 Do006826.1
Do006848.1 Do006858.1 Do006869.1 Do006880.1 Do006902.1 Do006905.1 Do006928.1 Do006929.1 Do006933.1 Do006934.1 Do006938.1 Do006939.1 Do006944.1 Do006969.1 Do006982.1 Do006986.1 Do006992.1 Do006999.1 Do007003.1 Do007007.1 Do007016.1 Do007022.1 Do007025.1 Do007034.1 Do007038.1
Do007056.1 Do007070.1 Do007073.1 Do007076.1 Do007083.1 Do007102.1 Do007103.1 Do007106.1 Do007110.1 Do007121.1 Do007132.1 Do007133.1 Do007135.1 Do007138.1 Do007156.1 Do007160.1 Do007161.1 Do007166.1 Do007170.1 Do007179.1 Do007180.1 Do007183.1 Do007234.1 Do007244.1 Do007246.1
Do007253.1 Do007260.1 Do007263.1 Do007284.1 Do007288.1 Do007289.1 Do007293.1 Do007301.1 Do007303.1 Do007325.1 Do007332.1 Do007340.1 Do007341.1 Do007350.1 Do007353.1 Do007354.1 Do007360.1 Do007361.1 Do007371.1 Do007386.1 Do007395.1 Do007405.1 Do007408.1 Do007409.1 Do007419.1
Do007422.1 Do007424.1 Do007428.1 Do007430.1 Do007447.1 Do007451.1 Do007458.1 Do007466.1 Do007477.1 Do007480.1 Do007485.1 Do007486.1 Do007490.1 Do007496.1 Do007520.1 Do007529.1 Do007531.1 Do007547.1 Do007560.1 Do007566.1 Do007583.1 Do007591.1 Do007616.1 Do007639.1 Do007640.1
Do007645.1 Do007676.1 Do007677.1 Do007683.1 Do007685.1 Do007703.1 Do007718.1 Do007721.1 Do007727.1 Do007728.1 Do007732.1 Do007733.1 Do007760.1 Do007763.1 Do007800.1 Do007801.1 Do007836.1 Do007841.1 Do007844.1 Do007858.1 Do007860.1 Do007876.1 Do007879.1 Do007882.1 Do007886.1
Do007889.1 Do007890.1 Do007891.1 Do007897.1 Do007904.1 Do007908.1 Do007918.1 Do007937.1 Do007944.1 Do007947.1 Do007950.1 Do007955.1 Do007959.1 Do007976.1 Do007978.1 Do007983.1 Do007991.1 Do007998.1 Do008039.1 Do008042.1 Do008047.1 Do008060.1 Do008061.1 Do008068.1 Do008082.1
Do008101.1 Do008103.1 Do008109.1 Do008125.1 Do008130.1 Do008136.1 Do008139.1 Do008140.1 Do008151.1 Do008159.1 Do008176.1 Do008204.1 Do008212.1 Do008219.1 Do008220.1 Do008222.1 Do008243.1 Do008248.1 Do008251.1 Do008265.1 Do008277.1 Do008278.1 Do008279.1 Do008282.1 Do008299.1
Do008300.1 Do008319.1 Do008327.1 Do008328.1 Do008335.1 Do008339.1 Do008345.1 Do008346.1 Do008352.1 Do008355.1 Do008360.1 Do008384.1 Do008385.1 Do008387.1 Do008417.1 Do008435.1 Do008443.1 Do008449.1 Do008453.1 Do008465.1 Do008472.1 Do008474.1 Do008475.1 Do008482.1 Do008500.1
Do008506.1 Do008517.1 Do008523.1 Do008527.1 Do008546.1 Do008554.1 Do008556.1 Do008563.1 Do008573.1 Do008577.1 Do008578.1 Do008580.1 Do008584.1 Do008591.1 Do008598.1 Do008614.1 Do008616.1 Do008619.1 Do008627.1 Do008632.1 Do008682.1 Do008684.1 Do008685.1 Do008690.1 Do008692.1
Do008702.1 Do008707.1 Do008709.1 Do008728.1 Do008738.1 Do008750.1 Do008752.1 Do008758.1 Do008760.1 Do008769.1 Do008772.1 Do008773.1 Do008776.1 Do008781.1 Do008789.1 Do008798.1 Do008805.1 Do008808.1 Do008811.1 Do008814.1 Do008816.1 Do008827.1 Do008828.1 Do008831.1 Do008836.1
Do008844.1 Do008854.1 Do008867.1 Do008870.1 Do008873.1 Do008882.1 Do008893.1 Do008901.1 Do008903.1 Do008925.1 Do008926.1 Do008935.1 Do008937.1 Do008938.1 Do008945.1 Do008948.1 Do008950.1 Do008954.1 Do008958.1 Do008959.1 Do008960.1 Do008963.1 Do008964.1 Do008968.1 Do008970.1
Do008990.1 Do008995.1 Do009003.1 Do009004.1 Do009030.1 Do009035.1 Do009041.1 Do009051.1 Do009064.1 Do009075.1 Do009077.1 Do009091.1 Do009101.1 Do009102.1 Do009108.1 Do009109.1 Do009118.1 Do009120.1 Do009121.1 Do009128.1 Do009150.1 Do009161.1 Do009163.1 Do009166.1 Do009182.1
Do009192.1 Do009200.1 Do009202.1 Do009205.1 Do009208.1 Do009211.1 Do009219.1 Do009220.1 Do009222.1 Do009227.1 Do009246.1 Do009247.1 Do009253.1 Do009264.1 Do009282.1 Do009285.1 Do009287.1 Do009289.1 Do009292.1 Do009293.1 Do009294.1 Do009296.1 Do009297.1 Do009299.1 Do009309.1
Do009314.1 Do009346.1 Do009351.1 Do009354.1 Do009357.1 Do009365.1 Do009366.1 Do009374.1 Do009376.1 Do009378.1 Do009379.1 Do009381.1 Do009383.1 Do009385.1 Do009392.1 Do009398.1 Do009416.1 Do009422.1 Do009423.1 Do009426.1 Do009434.1 Do009452.1 Do009453.1 Do009456.1 Do009470.1
Do009474.1 Do009478.1 Do009482.1 Do009492.1 Do009493.1 Do009495.1 Do009510.1 Do009516.1 Do009519.1 Do009522.1 Do009528.1 Do009546.1 Do009550.1 Do009551.1 Do009557.1 Do009558.1 Do009567.1 Do009575.1 Do009576.1 Do009581.1 Do009582.1 Do009583.1 Do009586.1 Do009590.1 Do009604.1
Do009613.1 Do009618.1 Do009654.1 Do009658.1 Do009659.1 Do009660.1 Do009665.1 Do009666.1 Do009667.1 Do009669.1 Do009676.1 Do009677.1 Do009688.1 Do009703.1 Do009704.1 Do009706.1 Do009713.1 Do009715.1 Do009742.1 Do009768.1 Do009769.1 Do009771.1 Do009777.1 Do009794.1 Do009799.1
Do009802.1 Do009813.1 Do009815.1 Do009826.1 Do009836.1 Do009841.1 Do009863.1 Do009872.1 Do009875.1 Do009879.1 Do009888.1 Do009894.1 Do009896.1 Do009900.1 Do009902.1 Do009903.1 Do009904.1 Do009915.1 Do009922.1 Do009924.1 Do009940.1 Do009943.1 Do009950.1 Do009952.1 Do009958.1
Do009964.1 Do009965.1 Do009977.1 Do009988.1 Do009990.1 Do009992.1 Do010003.1 Do010015.1 Do010017.1 Do010021.1 Do010028.1 Do010039.1 Do010041.1 Do010047.1 Do010060.1 Do010063.1 Do010080.1 Do010087.1 Do010093.1 Do010100.1 Do010102.1 Do010110.1 Do010115.1 Do010130.1 Do010133.1
Do010135.1 Do010139.1 Do010158.1 Do010159.1 Do010173.1 Do010174.1 Do010180.1 Do010187.1 Do010192.1 Do010197.1 Do010199.1 Do010200.1 Do010201.1 Do010202.1 Do010204.1 Do010220.1 Do010222.1 Do010239.1 Do010242.1 Do010254.1 Do010257.1 Do010261.1 Do010264.1 Do010266.1 Do010278.1
Do010291.1 Do010292.1 Do010299.1 Do010302.1 Do010312.1 Do010315.1 Do010318.1 Do010320.1 Do010326.1 Do010327.1 Do010335.1 Do010340.1 Do010349.1 Do010357.1 Do010359.1 Do010361.1 Do010367.1 Do010370.1 Do010371.1 Do010379.1 Do010384.1 Do010404.1 Do010410.1 Do010411.1 Do010415.1
Do010420.1 Do010424.1 Do010426.1 Do010428.1 Do010436.1 Do010438.1 Do010443.1 Do010447.1 Do010450.1 Do010451.1 Do010458.1 Do010473.1 Do010494.1 Do010497.1 Do010504.1 Do010522.1 Do010523.1 Do010532.1 Do010533.1 Do010534.1 Do010535.1 Do010539.1 Do010541.1 Do010545.1 Do010548.1
Do010580.1 Do010589.1 Do010591.1 Do010621.1 Do010622.1 Do010632.1 Do010634.1 Do010642.1 Do010654.1 Do010665.1 Do010667.1 Do010678.1 Do010687.1 Do010689.1 Do010693.1 Do010698.1 Do010704.1 Do010709.1 Do010724.1 Do010733.1 Do010734.1 Do010738.1 Do010742.1 Do010755.1 Do010761.1
Do010769.1 Do010770.1 Do010776.1 Do010783.1 Do010788.1 Do010791.1 Do010796.1 Do010801.1 Do010802.1 Do010804.1 Do010811.1 Do010820.1 Do010826.1 Do010830.1 Do010840.1 Do010846.1 Do010847.1 Do010851.1 Do010855.1 Do010859.1 Do010888.1 Do010915.1 Do010934.1 Do010936.1 Do010939.1
Do010940.1 Do010981.1 Do010982.1 Do010985.1 Do010997.1 Do011015.1 Do011020.1 Do011025.1 Do011026.1 Do011039.1 Do011054.1 Do011056.1 Do011061.1 Do011067.1 Do011071.1 Do011084.1 Do011091.1 Do011098.1 Do011101.1 Do011103.1 Do011111.1 Do011123.1 Do011132.1 Do011142.1 Do011149.1
Do011153.1 Do011160.1 Do011163.1 Do011169.1 Do011175.1 Do011181.1 Do011182.1 Do011185.1 Do011211.1 Do011213.1 Do011217.1 Do011221.1 Do011228.1 Do011233.1 Do011234.1 Do011235.1 Do011237.1 Do011247.1 Do011255.1 Do011259.1 Do011274.1 Do011286.1 Do011293.1 Do011295.1 Do011318.1
Do011320.1 Do011324.1 Do011325.1 Do011329.1 Do011345.1 Do011347.1 Do011350.1 Do011359.1 Do011371.1 Do011374.1 Do011384.1 Do011386.1 Do011387.1 Do011389.1 Do011412.1 Do011422.1 Do011426.1 Do011445.1 Do011448.1 Do011458.1 Do011463.1 Do011464.1 Do011465.1 Do011487.1 Do011498.1
Do011513.1 Do011514.1 Do011530.1 Do011533.1 Do011540.1 Do011543.1 Do011554.1 Do011560.1 Do011572.1 Do011574.1 Do011585.1 Do011586.1 Do011615.1 Do011621.1 Do011622.1 Do011631.1 Do011633.1 Do011634.1 Do011671.1 Do011675.1 Do011688.1 Do011708.1 Do011744.1 Do011748.1 Do011756.1
Do011758.1 Do011760.1 Do011773.1 Do011776.1 Do011777.1 Do011792.1 Do011802.1 Do011810.1 Do011811.1 Do011830.1 Do011834.1 Do011838.1 Do011860.1 Do011875.1 Do011885.1 Do011897.1 Do011902.1 Do011905.1 Do011909.1 Do011936.1 Do011957.1 Do011958.1 Do011972.1 Do011980.1 Do011993.1
Do012000.1 Do012014.1 Do012024.1 Do012030.1 Do012031.1 Do012056.1 Do012057.1 Do012071.1 Do012081.1 Do012083.1 Do012105.1 Do012108.1 Do012112.1 Do012120.1 Do012124.1 Do012125.1 Do012133.1 Do012141.1 Do012144.1 Do012153.1 Do012182.1 Do012194.1 Do012202.1 Do012215.1 Do012217.1
Do012224.1 Do012226.1 Do012234.1 Do012242.1 Do012248.1 Do012251.1 Do012254.1 Do012260.1 Do012262.1 Do012267.1 Do012269.1 Do012281.1 Do012288.1 Do012293.1 Do012295.1 Do012299.1 Do012303.1 Do012308.1 Do012309.1 Do012312.1 Do012322.1 Do012326.1 Do012328.1 Do012336.1 Do012341.1
Do012347.1 Do012351.1 Do012352.1 Do012359.1 Do012365.1 Do012373.1 Do012382.1 Do012398.1 Do012403.1 Do012408.1 Do012409.1 Do012412.1 Do012413.1 Do012422.1 Do012430.1 Do012432.1 Do012435.1 Do012448.1 Do012474.1 Do012494.1 Do012501.1 Do012503.1 Do012504.1 Do012505.1 Do012510.1
Do012514.1 Do012532.1 Do012536.1 Do012538.1 Do012547.1 Do012555.1 Do012562.1 Do012576.1 Do012578.1 Do012581.1 Do012586.1 Do012590.1 Do012593.1 Do012599.1 Do012605.1 Do012611.1 Do012622.1 Do012624.1 Do012631.1 Do012641.1 Do012655.1 Do012670.1 Do012677.1 Do012692.1 Do012706.1
Do012707.1 Do012712.1 Do012722.1 Do012751.1 Do012754.1 Do012759.1 Do012776.1 Do012788.1 Do012797.1 Do012801.1 Do012804.1 Do012809.1 Do012810.1 Do012822.1 Do012836.1 Do012845.1 Do012852.1 Do012855.1 Do012856.1 Do012863.1 Do012864.1 Do012880.1 Do012894.1 Do012897.1 Do012900.1
Do012902.1 Do012911.1 Do012913.1 Do012914.1 Do012916.1 Do012922.1 Do012923.1 Do012924.1 Do012933.1 Do012937.1 Do012948.1 Do012952.1 Do012987.1 Do012989.1 Do012998.1 Do013002.1 Do013003.1 Do013011.1 Do013023.1 Do013024.1 Do013025.1 Do013028.1 Do013029.1 Do013036.1 Do013041.1
Do013044.1 Do013049.1 Do013056.1 Do013073.1 Do013085.1 Do013118.1 Do013119.1 Do013134.1 Do013145.1 Do013146.1 Do013154.1 Do013158.1 Do013160.1 Do013163.1 Do013165.1 Do013172.1 Do013174.1 Do013178.1 Do013185.1 Do013186.1 Do013189.1 Do013193.1 Do013195.1 Do013201.1 Do013203.1
Do013215.1 Do013221.1 Do013230.1 Do013231.1 Do013234.1 Do013255.1 Do013261.1 Do013272.1 Do013273.1 Do013274.1 Do013277.1 Do013282.1 Do013290.1 Do013300.1 Do013302.1 Do013304.1 Do013309.1 Do013314.1 Do013317.1 Do013319.1 Do013321.1 Do013344.1 Do013352.1 Do013363.1 Do013368.1
Do013369.1 Do013373.1 Do013380.1 Do013393.1 Do013405.1 Do013443.1 Do013447.1 Do013455.1 Do013462.1 Do013463.1 Do013465.1 Do013468.1 Do013469.1 Do013473.1 Do013481.1 Do013492.1 Do013508.1 Do013516.1 Do013519.1 Do013520.1 Do013527.1 Do013537.1 Do013547.1 Do013560.1 Do013562.1
Do013576.1 Do013588.1 Do013589.1 Do013590.1 Do013593.1 Do013597.1 Do013600.1 Do013603.1 Do013606.1 Do013609.1 Do013612.1 Do013615.1 Do013622.1 Do013639.1 Do013643.1 Do013659.1 Do013667.1 Do013676.1 Do013682.1 Do013686.1 Do013710.1 Do013730.1 Do013756.1 Do013759.1 Do013760.1
Do013764.1 Do013770.1 Do013773.1 Do013785.1 Do013789.1 Do013803.1 Do013806.1 Do013811.1 Do013816.1 Do013821.1 Do013825.1 Do013835.1 Do013837.1 Do013838.1 Do013844.1 Do013845.1 Do013861.1 Do013884.1 Do013892.1 Do013900.1 Do013901.1 Do013906.1 Do013915.1 Do013922.1 Do013924.1
Do013929.1 Do013944.1 Do013949.1 Do013950.1 Do013952.1 Do013953.1 Do013961.1 Do013965.1 Do013966.1 Do013969.1 Do013971.1 Do013972.1 Do013983.1 Do013987.1 Do013994.1 Do014005.1 Do014012.1 Do014022.1 Do014028.1 Do014045.1 Do014047.1 Do014050.1 Do014073.1 Do014084.1 Do014100.1
Do014104.1 Do014105.1 Do014112.1 Do014130.1 Do014137.1 Do014138.1 Do014143.1 Do014146.1 Do014148.1 Do014150.1 Do014156.1 Do014161.1 Do014169.1 Do014170.1 Do014172.1 Do014183.1 Do014187.1 Do014203.1 Do014207.1 Do014208.1 Do014212.1 Do014214.1 Do014221.1 Do014227.1 Do014234.1
Do014237.1 Do014247.1 Do014252.1 Do014260.1 Do014262.1 Do014265.1 Do014274.1 Do014277.1 Do014285.1 Do014301.1 Do014306.1 Do014315.1 Do014325.1 Do014333.1 Do014334.1 Do014341.1 Do014349.1 Do014354.1 Do014359.1 Do014362.1 Do014372.1 Do014387.1 Do014389.1 Do014390.1 Do014409.1
Do014411.1 Do014419.1 Do014426.1 Do014433.1 Do014451.1 Do014476.1 Do014499.1 Do014503.1 Do014507.1 Do014515.1 Do014522.1 Do014527.1 Do014530.1 Do014538.1 Do014539.1 Do014541.1 Do014560.1 Do014567.1 Do014571.1 Do014574.1 Do014576.1 Do014595.1 Do014596.1 Do014598.1 Do014601.1
Do014607.1 Do014609.1 Do014614.1 Do014617.1 Do014618.1 Do014643.1 Do014665.1 Do014667.1 Do014670.1 Do014680.1 Do014684.1 Do014686.1 Do014691.1 Do014695.1 Do014704.1 Do014719.1 Do014728.1 Do014738.1 Do014743.1 Do014761.1 Do014780.1 Do014791.1 Do014793.1 Do014805.1 Do014810.1
Do014814.1 Do014831.1 Do014847.1 Do014850.1 Do014857.1 Do014860.1 Do014861.1 Do014877.1 Do014883.1 Do014886.1 Do014897.1 Do014909.1 Do014917.1 Do014921.1 Do014925.1 Do014932.1 Do014942.1 Do014943.1 Do014951.1 Do014954.1 Do014955.1 Do014957.1 Do014964.1 Do014967.1 Do014971.1
Do014976.1 Do014977.1 Do014981.1 Do014984.1 Do014989.1 Do014993.1 Do015033.1 Do015035.1 Do015040.1 Do015050.1 Do015071.1 Do015079.1 Do015080.1 Do015104.1 Do015119.1 Do015143.1 Do015147.1 Do015152.1 Do015153.1 Do015155.1 Do015158.1 Do015185.1 Do015196.1 Do015212.1 Do015225.1
Do015227.1 Do015230.1 Do015237.1 Do015247.1 Do015259.1 Do015262.1 Do015270.1 Do015279.1 Do015284.1 Do015288.1 Do015293.1 Do015296.1 Do015304.1 Do015311.1 Do015330.1 Do015342.1 Do015348.1 Do015359.1 Do015360.1 Do015363.1 Do015375.1 Do015381.1 Do015386.1 Do015387.1 Do015393.1

Regulon: Do012998.1 targets
